Chromatin organisation > post-translational histone modification > histone acetylation > NuA4 histone acetyltransferase complex > TINTIN module
Trifolium pratense, MapMan bin assignment (PLAZA 5.0)

Identifier: 12.3.1.1.3
Parent bin: Chromatin organisation > post-translational histone modification > histone acetylation > NuA4 histone acetyltransferase complex
Child terms with annotated genes: Chromatin organisation > post-translational histone modification > histone acetylation > NuA4 histone acetyltransferase complex > TINTIN module > component EAF7 (2); Chromatin organisation > post-translational histone modification > histone acetylation > NuA4 histone acetyltransferase complex > TINTIN module > methylation reader component MRG (2)

Chromatin organisation > post-translational histone modification > histone acetylation > NuA4 histone acetyltransferase complex > TINTIN module > component EAF7 (2):
- TPR.G24456
- TPR.G29681

Chromatin organisation > post-translational histone modification > histone acetylation > NuA4 histone acetyltransferase complex > TINTIN module > methylation reader component MRG (2):
- TPR.G25596
- TPR.G23902
